EMBL GEMs Virgibacillus proomii V P: Membrane Lipid Metabolism
Organism: Virgibacillus proomii V P
46 reactions and 22 genes.
The model file names no subsystems; reactions are grouped by the subsystem or pathway that their identifiers have in BiGG, VMH, KEGG or MetaCyc, so a group may be only a fragment of its pathway.

1. Acyl-CoA dehydrogenase (butanoyl-CoA), EC 1.3.99.3
   Butanoyl-CoA + FAD <-> Crotonoyl-CoA + FADH2  (cytosol)
   Genes: WP_077318030.1 or WP_077319793.1 or WP_077319922.1

2. 3-hydroxyacyl-CoA dehydratase (3-hydroxybutanoyl-CoA), EC 4.2.1.55
   (S)-3-Hydroxybutanoyl-CoA <-> Crotonoyl-CoA + H2O  (cytosol)
   Genes: WP_077317872.1 or WP_077319674.1

3. Acyl-CoA dehydrogenase (hexanoyl-CoA), EC 1.3.99.3
   FAD + Hexanoyl-CoA (n-C6:0CoA) <-> FADH2 + Trans-Hex-2-enoyl-CoA  (cytosol)
   Genes: WP_077318030.1 or WP_077319793.1 or WP_077319922.1

4. 3-hydroxyacyl-CoA dehydratase (3-hydroxyhexanoyl-CoA), EC 4.2.1.74
   (S)-3-Hydroxyhexanoyl-CoA <-> H2O + Trans-Hex-2-enoyl-CoA  (cytosol)
   Genes: WP_077317872.1 or WP_077319674.1 or WP_077320542.1 or WP_077321300.1

5. Acyl-CoA dehydrogenase (octanoyl-CoA), EC 1.3.99.3
   FAD + Octanoyl-CoA (n-C8:0CoA) <-> FADH2 + Trans-Oct-2-enoyl-CoA  (cytosol)
   Genes: WP_077319793.1 or WP_077319922.1

6. 3-hydroxyacyl-CoA dehydratase (3-hydroxyoctanoyl-CoA), EC 4.2.1.74
   (S)-3-Hydroxyoctanoyl-CoA <-> H2O + Trans-Oct-2-enoyl-CoA  (cytosol)
   Genes: WP_077317872.1 or WP_077319674.1 or WP_077320542.1 or WP_077321300.1

7. Acyl-CoA dehydrogenase (dodecanoyl-CoA), EC 1.3.99.3
   Dodecanoyl-CoA (n-C12:0CoA) + FAD -> Trans-Dodec-2-enoyl-CoA + FADH2  (cytosol)
   Genes: WP_077319793.1 or WP_077319922.1

8. 3-hydroxyacyl-CoA dehydratase (3-hydroxydodecanoyl-CoA), EC 4.2.1.74
   (S)-3-Hydroxydodecanoyl-CoA <-> Trans-Dodec-2-enoyl-CoA + H2O  (cytosol)
   Genes: WP_077317872.1 or WP_077319674.1

9. Acyl-CoA dehydrogenase (tetradecanoyl-CoA), EC 1.3.99.3
   FAD + Tetradecanoyl-CoA (n-C14:0CoA) <-> FADH2 + Trans-Tetradec-2-enoyl-CoA  (cytosol)
   Genes: WP_077319793.1 or WP_077319922.1

10. 3-cis-2-trans-enoyl-CoA isomerase, EC 5.3.3.8
   Tetradecenoyl-CoA (n-C14:1CoA) <-> Trans-Tetradec-2-enoyl-CoA  (cytosol)
   Genes: WP_077317872.1 or WP_077319409.1 or WP_077319674.1

11. 3-hydroxyacyl-CoA dehydratase (3-hydroxytetradecanoyl-CoA), EC 4.2.1.74
   (S)-3-Hydroxytetradecanoyl-CoA <-> H2O + Trans-Tetradec-2-enoyl-CoA  (cytosol)
   Genes: WP_077317872.1 or WP_077319674.1 or WP_077320542.1 or WP_077321300.1

12. Acyl-CoA dehydrogenase (octadecanoyl-CoA)
   FAD + Stearoyl-CoA (n-C18:0CoA) <-> FADH2 + Trans-Octadec-2-enoyl-CoA  (cytosol)
   Genes: WP_077319793.1 or WP_077319922.1

13. 3-cis-2-trans-enoyl-CoA isomerase, EC 5.3.3.8
   Octadecenoyl-CoA (n-C18:1CoA) <-> Trans-Octadec-2-enoyl-CoA  (cytosol)
   Genes: WP_077317872.1 or WP_077319409.1 or WP_077319674.1

14. 3-hydroxyacyl-CoA dehydratase (3-hydroxyoctadecanoyl-CoA), EC 4.2.1.134
   (S)-3-Hydroxyoctadecanoyl-CoA <-> H2O + Trans-Octadec-2-enoyl-CoA  (cytosol)
   Genes: WP_077317872.1 or WP_077319674.1

15. 3-cis-2-trans-enoyl-CoA isomerase, EC 5.3.3.8
   Hexadecenoyl-CoA (n-C16:1CoA) <-> Trans-Hexadec-2-enoyl-CoA  (cytosol)
   Genes: WP_077317872.1 or WP_077319409.1 or WP_077319674.1

16. Acyl-CoA dehydrogenase (hexadecanoyl-CoA), EC 1.3.99.3
   FAD + Palmitoyl-CoA (n-C16:0CoA) <-> FADH2 + Trans-Hexadec-2-enoyl-CoA  (cytosol)
   Genes: WP_077319793.1 or WP_077319922.1

17. 3-hydroxyacyl-CoA dehydratase (3-hydroxyhexadecanoyl-CoA), EC 4.2.1.74
   (S)-3-Hydroxyhexadecanoyl-CoA <-> H2O + Trans-Hexadec-2-enoyl-CoA  (cytosol)
   Genes: WP_077317872.1 or WP_077319674.1 or WP_077320542.1 or WP_077321300.1

18. Acetyl-CoA C-acetyltransferase, EC 2.3.1.9
   2 Acetyl-CoA <-> Acetoacetyl-CoA + CoA  (cytosol)
   Genes: WP_077318542.1 or WP_077319678.1 or WP_077319781.1

19. 3-hydroxyacyl-CoA dehydrogenase (acetoacetyl-CoA), EC 1.1.1.35
   Acetoacetyl-CoA + H+ + NADH <-> (S)-3-Hydroxybutanoyl-CoA + NAD+  (cytosol)
   Genes: WP_077319677.1

20. 3-hydroxyacyl-CoA dehydrogenase (acetoacetyl-CoA), EC 1.1.1.35
   (S)-3-Hydroxybutanoyl-CoA + NAD+ -> Acetoacetyl-CoA + H+ + NADH  (cytosol)
   Genes: WP_077319409.1 or WP_077319779.1

21. 3-ketoacyl-CoA thiolase, EC 2.3.1.9
   Acetoacetyl-CoA + CoA -> 2 Acetyl-CoA  (cytosol)
   Genes: WP_077319781.1

22. Acetyl-CoA C-acyltransferase (butanoyl-CoA) (r), EC 2.3.1.9
   Acetyl-CoA + Butanoyl-CoA <-> 3-Oxohexanoyl-CoA + CoA  (cytosol)
   Genes: WP_077319781.1 or WP_077320116.1

23. 3-hydroxyacyl-CoA dehydrogenase (3-oxohexanoyl-CoA), EC 1.1.1.35
   3-Oxohexanoyl-CoA + H+ + NADH <-> (S)-3-Hydroxyhexanoyl-CoA + NAD+  (cytosol)
   Genes: WP_077319677.1 or WP_077320115.1

24. 3-hydroxyacyl-CoA dehydrogenase (3-oxohexanoyl-CoA), EC 1.1.1.35
   (S)-3-Hydroxyhexanoyl-CoA + NAD+ -> 3-Oxohexanoyl-CoA + H+ + NADH  (cytosol)
   Genes: WP_077319409.1 or WP_077319779.1

25. Acetyl-CoA C-acyltransferase (hexanoyl-CoA) (r), EC 2.3.1.9
   Acetyl-CoA + Hexanoyl-CoA (n-C6:0CoA) <-> 3-Oxooctanoyl-CoA + CoA  (cytosol)
   Genes: WP_077319781.1 or WP_077320116.1

26. 3-hydroxyacyl-CoA dehydrogenase (3-oxooctanoyl-CoA), EC 1.1.1.35
   3-Oxooctanoyl-CoA + H+ + NADH <-> (S)-3-Hydroxyoctanoyl-CoA + NAD+  (cytosol)
   Genes: WP_077319677.1 or WP_077320115.1

27. 3-hydroxyacyl-CoA dehydrogenase (3-oxooctanoyl-CoA), EC 1.1.1.35
   (S)-3-Hydroxyoctanoyl-CoA + NAD+ -> 3-Oxooctanoyl-CoA + H+ + NADH  (cytosol)
   Genes: WP_077319409.1 or WP_077319779.1

28. Acetyl-CoA C-acyltransferase (octanoyl-CoA) (r), EC 2.3.1.9
   Acetyl-CoA + Octanoyl-CoA (n-C8:0CoA) <-> 3-Oxodecanoyl-CoA + CoA  (cytosol)
   Genes: WP_077319781.1 or WP_077320116.1

29. 3-hydroxyacyl-CoA dehydrogenase (3-oxodecanoyl-CoA), EC 1.1.1.35
   3-Oxodecanoyl-CoA + H+ + NADH <-> (S)-3-Hydroxydecanoyl-CoA + NAD+  (cytosol)
   Genes: WP_077319677.1 or WP_077320115.1

30. 3-hydroxyacyl-CoA dehydratase (3-hydroxydecanoyl-CoA), EC 4.2.1.74
   (S)-3-Hydroxydecanoyl-CoA <-> Trans-Dec-2-enoyl-CoA + H2O  (cytosol)
   Genes: WP_077317872.1 or WP_077319674.1 or WP_077320542.1 or WP_077321300.1

31. Acyl-CoA dehydrogenase (decanoyl-CoA), EC 1.3.99.3
   Decanoyl-CoA (n-C10:0CoA) + FAD <-> Trans-Dec-2-enoyl-CoA + FADH2  (cytosol)
   Genes: WP_077319793.1 or WP_077319922.1

32. 3-hydroxyacyl-CoA dehydrogenase (3-oxodecanoyl-CoA), EC 1.1.1.35
   (S)-3-Hydroxydecanoyl-CoA + NAD+ -> 3-Oxodecanoyl-CoA + H+ + NADH  (cytosol)
   Genes: WP_077319409.1 or WP_077319779.1

33. Acetyl-CoA C-acyltransferase (dodecanoyl-CoA) (r), EC 2.3.1.9
   Acetyl-CoA + Dodecanoyl-CoA (n-C12:0CoA) <-> 3-Oxotetradecanoyl-CoA + CoA  (cytosol)
   Genes: WP_077319781.1

34. 3-hydroxyacyl-CoA dehydrogenase (3-oxotetradecanoyl-CoA), EC 1.1.1.35
   3-Oxotetradecanoyl-CoA + H+ + NADH <-> (S)-3-Hydroxytetradecanoyl-CoA + NAD+  (cytosol)
   Genes: WP_077319677.1 or WP_077320115.1

35. 3-hydroxyacyl-CoA dehydrogenase (3-oxotetradecanoyl-CoA), EC 1.1.1.35
   (S)-3-Hydroxytetradecanoyl-CoA + NAD+ -> 3-Oxotetradecanoyl-CoA + H+ + NADH  (cytosol)
   Genes: WP_077319409.1 or WP_077319779.1

36. Acetyl-CoA C-acyltransferase (tetradecanoyl-CoA) (r), EC 2.3.1.9
   Acetyl-CoA + Tetradecanoyl-CoA (n-C14:0CoA) <-> 3-Oxohexadecanoyl-CoA + CoA  (cytosol)
   Genes: WP_077319781.1 or WP_077320116.1

37. 3-hydroxyacyl-CoA dehydrogenase (3-oxohexadecanoyl-CoA), EC 1.1.1.35
   3-Oxohexadecanoyl-CoA + H+ + NADH <-> (S)-3-Hydroxyhexadecanoyl-CoA + NAD+  (cytosol)
   Genes: WP_077319677.1 or WP_077320115.1

38. 3-hydroxyacyl-CoA dehydrogenase (3-oxohexadecanoyl-CoA), EC 1.1.1.35
   (S)-3-Hydroxyhexadecanoyl-CoA + NAD+ -> 3-Oxohexadecanoyl-CoA + H+ + NADH  (cytosol)
   Genes: WP_077319409.1 or WP_077319779.1

39. Acetyl-CoA acyltransferase (hexadecanoyl-CoA), (r)
   3-Oxooctadecanoyl-CoA + CoA <-> Acetyl-CoA + Palmitoyl-CoA (n-C16:0CoA)  (cytosol)
   Genes: WP_077319781.1

40. Acetyl-CoA carboxylase, EC 6.4.1.2
   Acetyl-CoA + ATP + Bicarbonate -> ADP + H+ + Malonyl-CoA + Phosphate  (cytosol)
   Genes: (WP_077320541.1 and WP_077320746.1) or (WP_077320598.1 and WP_077320796.1 and WP_077320798.1 and WP_077321344.1 and WP_077321345.1)

41. Malonyl-CoA-ACP transacylase, EC 2.3.1.86
   Acyl carrier protein + Malonyl-CoA <-> CoA + Malonyl-[acyl-carrier protein]  (cytosol)

42. Acetyl-CoA C-acyltransferase (decanoyl-CoA) (r), EC 2.3.1.9
   3-Oxododecanoyl-CoA + CoA -> Acetyl-CoA + Decanoyl-CoA (n-C10:0CoA)  (cytosol)
   Genes: WP_077319781.1

43. 3-hydroxyacyl-CoA dehydrogenase (3-oxododecanoyl-CoA), EC 1.1.1.35
   3-Oxododecanoyl-CoA + H+ + NADH <-> (S)-3-Hydroxydodecanoyl-CoA + NAD+  (cytosol)
   Genes: WP_077319677.1 or WP_077320115.1

44. 3-hydroxyacyl-CoA dehydrogenase (3-oxododecanoyl-CoA), EC 1.1.1.35
   (S)-3-Hydroxydodecanoyl-CoA + NAD+ -> 3-Oxododecanoyl-CoA + H+ + NADH  (cytosol)
   Genes: WP_077319409.1 or WP_077319779.1

45. 3-hydroxyacyl-CoA dehydrogenase (3-oxooctadecanoyl-CoA), peroxisomal, EC 1.1.1.35
   3-Oxooctadecanoyl-CoA + H+ + NADH <-> (S)-3-Hydroxyoctadecanoyl-CoA + NAD+  (cytosol)
   Genes: WP_077319677.1

46. 3-hydroxyacyl-CoA dehydrogenase (3-oxooctadecanoyl-CoA), EC 1.1.1.35
   (S)-3-Hydroxyoctadecanoyl-CoA + NAD+ -> 3-Oxooctadecanoyl-CoA + H+ + NADH  (cytosol)
   Genes: WP_077319409.1

Genes: WP_077318542.1, WP_077319678.1, WP_077319781.1, WP_077320116.1, WP_077320541.1, WP_077320746.1, WP_077320598.1, WP_077320796.1, WP_077320798.1, WP_077321344.1, WP_077321345.1, WP_077318030.1, WP_077319793.1, WP_077319922.1, WP_077317872.1, WP_077319409.1, WP_077319674.1, WP_077320542.1, WP_077321300.1, WP_077319677.1, WP_077319779.1, WP_077320115.1